AMP biosynthesis via salvage pathway in Velazquezella soli

Class: Purine metabolism. Proteins placed by automatic annotation (unreviewed entries).

Sub-pathway: AMP from ADP
Step 1 of 1: adenylate kinase (EC 2.7.4.3). Genes: adk (F4695_003070, A0A7X0MS80)
  AMP + ATP = 2 ADP [RHEA:12973]

Sub-pathway: AMP from adenine
Step 1 of 1: adenine phosphoribosyltransferase (EC 2.4.2.7). Genes: apt (F4695_000421, A0A7X0JHW6)
  AMP + diphosphate = 5-phospho-alpha-D-ribose 1-diphosphate + adenine [RHEA:16609]
